Phenylalanine metabolism - Trichoderma reesei RUT C-30
KEGG pathway trr00360
Organism: Trichoderma reesei RUT C-30 (Eukaryotes > Fungi > Ascomycetes > Sordariomycetes)
The steps and any description are KEGG's general ones. This genome's genes are matched to them by orthology.
Class: Metabolism > Amino acid metabolism

## Reactions
* (3S)-3-Hydroxyadipyl-CoA => 3-Oxoadipyl-CoA. (3S)-3-Hydroxyadipyl-CoA + NAD+ <=> 3-Oxoadipyl-CoA + NADH + H+ (R06941, EC 1.1.1.157). Catalysed by 3-hydroxybutyryl-CoA dehydrogenase: M419DRAFT_25832.
* Phenylpyruvate <=> L-Phenylalanine. L-Phenylalanine + 2-Oxoglutarate <=> Phenylpyruvate + L-Glutamate (R00694, EC 2.6.1.1, 2.6.1.5, 2.6.1.57, 2.6.1.9). Catalysed by histidinol-phosphate aminotransferase: M419DRAFT_95336; aromatic amino acid aminotransferase I / 2-aminoadipate transaminase: M419DRAFT_7300, M419DRAFT_99227; aspartate aminotransferase, cytoplasmic: M419DRAFT_135904; aspartate aminotransferase, mitochondrial: M419DRAFT_114383.
* Phenylpyruvate => 2-Hydroxyphenylacetate. Phenylpyruvate + Oxygen <=> 2-Hydroxyphenylacetate + CO2 (R01372, EC 1.13.11.27). Catalysed by 4-hydroxyphenylpyruvate dioxygenase: M419DRAFT_123550.
* 2-Phenylacetamide => Phenylacetic acid. 2-Phenylacetamide + H2O <=> Phenylacetic acid + Ammonia (R02540, EC 3.5.1.4). Catalysed by amidase: M419DRAFT_102495, M419DRAFT_10609, M419DRAFT_111527, M419DRAFT_136571, M419DRAFT_139546, M419DRAFT_143253, M419DRAFT_27066, M419DRAFT_34146, M419DRAFT_91489, M419DRAFT_91732.
* L-Phenylalanine => 2-Phenylacetamide. L-Phenylalanine + Oxygen <=> 2-Phenylacetamide + CO2 (R00698, EC 1.11.1.21). Catalysed by catalase-peroxidase: M419DRAFT_103650, M419DRAFT_93070.
* L-Phenylalanine => Phenethylamine. L-Phenylalanine <=> Phenethylamine + CO2 (R00699, EC 4.1.1.28). Catalysed by aromatic-L-amino-acid/L-tryptophan decarboxylase: M419DRAFT_79409.
* Phenethylamine <=> Phenylacetaldehyde. Phenethylamine + Oxygen + H2O <=> Phenylacetaldehyde + Ammonia + Hydrogen peroxide (R02613, EC 1.4.3.21). Catalysed by primary-amine oxidase: M419DRAFT_108956, M419DRAFT_112880.
